# One carbon pool by folate - Brucella abortus 2308
KEGG pathway bmf00670
Organism: Brucella abortus 2308 (Prokaryotes > Bacteria > Alphaproteobacteria > Brucella)
The steps and any description are KEGG's general ones. This genome's genes are matched to them by orthology.
Class: Metabolism > Metabolism of cofactors and vitamins

## C1-unit interconversion, prokaryotes (module M00140, partly present)
(1) Tetrahydrofolate <=> 5,10-Methylenetetrahydrofolate. 5,10-Methylenetetrahydrofolate + Glycine + H2O <=> Tetrahydrofolate + L-Serine (R00945, EC 2.1.2.1). Catalysed by glycine hydroxymethyltransferase: glyA (BAB1_0787).
(2) 5,10-Methylenetetrahydrofolate <=> 5,10-Methenyltetrahydrofolate. 5,10-Methylenetetrahydrofolate + NADP+ <=> 5,10-Methenyltetrahydrofolate + NADPH (R01220, EC 1.5.1.5). Catalysed by methylenetetrahydrofolate dehydrogenase (NADP+) / methenyltetrahydrofolate cyclohydrolase: folD (BAB2_0457).
(3) 5,10-Methenyltetrahydrofolate <=> 10-Formyltetrahydrofolate. 5,10-Methenyltetrahydrofolate + H2O <=> 10-Formyltetrahydrofolate + H+ (R01655, EC 3.5.4.9). Catalysed by methylenetetrahydrofolate dehydrogenase (NADP+) / methenyltetrahydrofolate cyclohydrolase: folD.
(4) 10-Formyltetrahydrofolate <=> Tetrahydrofolate. Reaction R00943. No gene is listed for this step.

## Further reactions
- 5-Methyltetrahydrofolate <=> Tetrahydrofolate. 5-Methyltetrahydrofolate + L-Homocysteine <=> Tetrahydrofolate + L-Methionine (R00946, EC 2.1.1.13). Catalysed by 5-methyltetrahydrofolate--homocysteine methyltransferase: BAB1_0188.
- Tetrahydrofolate <=> 5,10-Methylenetetrahydrofolate. [Protein]-S8-aminomethyldihydrolipoyllysine + Tetrahydrofolate <=> Dihydrolipoylprotein + 5,10-Methylenetetrahydrofolate + Ammonia (R04125, EC 2.1.2.10). Catalysed by glycine cleavage system T protein (aminomethyltransferase): gcvT (BAB2_0513).
- 5,10-Methylenetetrahydrofolate <=> Dihydrofolate. dUMP + 5,10-Methylenetetrahydrofolate <=> Dihydrofolate + dTMP (R02101, EC 2.1.1.45). Catalysed by thymidylate synthase: thyA (BAB1_1418).
- Dihydrofolate <=> Tetrahydrofolate. Tetrahydrofolate + NAD+ <=> Dihydrofolate + NADH + H+ (R00936, EC 1.5.1.3). Catalysed by dihydrofolate reductase: folA (BAB1_1417).
- Dihydrofolate <=> Tetrahydrofolate. Tetrahydrofolate + NADP+ <=> Dihydrofolate + NADPH + H+ (R00939, EC 1.5.1.3). Catalysed by dihydrofolate reductase: folA.
- 5,10-Methylenetetrahydrofolate => 5-Methyltetrahydrofolate. 5-Methyltetrahydrofolate + NAD+ <=> 5,10-Methylenetetrahydrofolate + NADH + H+ (R07168, EC 1.5.1.54). Catalysed by methylenetetrahydrofolate reductase (NADH): metF (BAB1_1468).
- 5,10-Methenyltetrahydrofolate => Folinic acid. Folinic acid <=> 5,10-Methenyltetrahydrofolate + H2O (R02300, EC 2.1.2.10). Catalysed by glycine cleavage system T protein (aminomethyltransferase): gcvT.
- Folinic acid => 5,10-Methenyltetrahydrofolate. ATP + Folinic acid + H+ <=> ADP + Orthophosphate + 5,10-Methenyltetrahydrofolate (R02301, EC 6.3.3.2). Catalysed by 5-formyltetrahydrofolate cyclo-ligase: BAB1_1735.
- 5,10-Methenyltetrahydrofolate => Tetrahydrofolate. 5'-Phosphoribosylglycinamide + 5,10-Methenyltetrahydrofolate + H2O <=> 5'-Phosphoribosyl-N-formylglycinamide + Tetrahydrofolate (R04326, EC 2.1.2.2). Catalysed by phosphoribosylglycinamide formyltransferase 1: purN (BAB1_0730).
- 10-Formyltetrahydrofolate => Tetrahydrofolate. 10-Formyltetrahydrofolate + H2O <=> Formate + Tetrahydrofolate (R00944, EC 3.5.1.10). Catalysed by formyltetrahydrofolate deformylase: purU (BAB2_0326).
- 10-Formyltetrahydrofolate => Tetrahydrofolate. L-Methionyl-tRNA + 10-Formyltetrahydrofolate <=> Tetrahydrofolate + N-Formylmethionyl-tRNA (R03940, EC 2.1.2.9). Catalysed by methionyl-tRNA formyltransferase: fmt (BAB2_0996).
- 10-Formyltetrahydrofolate <=> Tetrahydrofolate. 10-Formyltetrahydrofolate + 5'-Phosphoribosylglycinamide <=> Tetrahydrofolate + 5'-Phosphoribosyl-N-formylglycinamide (R04325, EC 2.1.2.2). Catalysed by phosphoribosylglycinamide formyltransferase 1: purN.
- 10-Formyltetrahydrofolate <=> Tetrahydrofolate. 10-Formyltetrahydrofolate + 1-(5'-Phosphoribosyl)-5-amino-4-imidazolecarboxamide <=> Tetrahydrofolate + 1-(5'-Phosphoribosyl)-5-formamido-4-imidazolecarboxamide (R04560, EC 2.1.2.3). Catalysed by phosphoribosylaminoimidazolecarboxamide formyltransferase / IMP cyclohydrolase: purH (BAB1_1824).
- Folate => Tetrahydrofolate. Tetrahydrofolate + 2 NAD+ <=> Folate + 2 NADH + 2 H+ (R00937, EC 1.5.1.3). Catalysed by dihydrofolate reductase: folA.
- Folate => Tetrahydrofolate. Tetrahydrofolate + 2 NADP+ <=> Folate + 2 NADPH + 2 H+ (R00940, EC 1.5.1.3). Catalysed by dihydrofolate reductase: folA.
- Folate <=> Dihydrofolate. Dihydrofolate + NAD+ <=> Folate + NADH + H+ (R02235, EC 1.5.1.3). Catalysed by dihydrofolate reductase: folA.
- Folate <=> Dihydrofolate. Dihydrofolate + NADP+ <=> Folate + NADPH + H+ (R02236, EC 1.5.1.3). Catalysed by dihydrofolate reductase: folA.

## Modules complete in this genome
- Tetrahydrofolate biosynthesis, GTP => THF (M00126)
- Betaine biosynthesis, choline => betaine (M00555)
- Glycine cleavage system (M00621)
